A KEGG organism pathway
Organism: Salinisphaera sp. LB1 (Prokaryotes > Bacteria > other Gammaproteobacteria > Salinisphaera)
Genes are placed on KEGG's reference pathway by orthology. The organism may not use every step.

[Reaction sequence 1]
1. L-Aspartate => 4-Phospho-L-aspartate. ATP + L-Aspartate <=> ADP + 4-Phospho-L-aspartate (R00480, EC 2.7.2.4). Catalysed by aspartate kinase: SALB1_0285.
2. 4-Phospho-L-aspartate => L-Aspartate 4-semialdehyde. L-Aspartate 4-semialdehyde + Orthophosphate + NADP+ <=> 4-Phospho-L-aspartate + NADPH + H+ (R02291, EC 1.2.1.11). Catalysed by aspartate-semialdehyde dehydrogenase: SALB1_1034.
3. L-Aspartate 4-semialdehyde => (2S,4S)-4-Hydroxy-2,3,4,5-tetrahydrodipicolinate. L-Aspartate 4-semialdehyde + Pyruvate <=> (2S,4S)-4-Hydroxy-2,3,4,5-tetrahydrodipicolinate + H2O (R10147, EC 4.3.3.7). Catalysed by 4-hydroxy-tetrahydrodipicolinate synthase: SALB1_3353, SALB1_0836.
4. (2S,4S)-4-Hydroxy-2,3,4,5-tetrahydrodipicolinate => 2,3,4,5-Tetrahydrodipicolinate. 2,3,4,5-Tetrahydrodipicolinate + NAD+ + H2O <=> (2S,4S)-4-Hydroxy-2,3,4,5-tetrahydrodipicolinate + NADH + H+ (R04198, EC 1.17.1.8). Catalysed by 4-hydroxy-tetrahydrodipicolinate reductase: SALB1_3425. Alternatively: 2,3,4,5-Tetrahydrodipicolinate + NADP+ + H2O <=> (2S,4S)-4-Hydroxy-2,3,4,5-tetrahydrodipicolinate + NADPH + H+ (R04199, EC 1.17.1.8). Catalysed by 4-hydroxy-tetrahydrodipicolinate reductase: SALB1_3425.
5. 2,3,4,5-Tetrahydrodipicolinate => N-Succinyl-2-L-amino-6-oxoheptanedioate. Succinyl-CoA + 2,3,4,5-Tetrahydrodipicolinate + H2O <=> CoA + N-Succinyl-2-L-amino-6-oxoheptanedioate (R04365, EC 2.3.1.117). Catalysed by 2,3,4,5-tetrahydropyridine-2,6-dicarboxylate N-succinyltransferase: SALB1_2831.
6. N-Succinyl-2-L-amino-6-oxoheptanedioate <=> N-Succinyl-LL-2,6-diaminoheptanedioate. N-Succinyl-LL-2,6-diaminoheptanedioate + 2-Oxoglutarate <=> N-Succinyl-2-L-amino-6-oxoheptanedioate + L-Glutamate (R04475, EC 2.6.1.17). Catalysed by acetylornithine/N-succinyldiaminopimelate aminotransferase: SALB1_0832.
7. N-Succinyl-LL-2,6-diaminoheptanedioate => LL-2,6-Diaminoheptanedioate. N-Succinyl-LL-2,6-diaminoheptanedioate + H2O <=> Succinate + LL-2,6-Diaminoheptanedioate (R02734, EC 3.5.1.18). Catalysed by succinyl-diaminopimelate desuccinylase: SALB1_2829.
8. LL-2,6-Diaminoheptanedioate <=> meso-2,6-Diaminoheptanedioate (R02735, EC 5.1.1.7). Catalysed by diaminopimelate epimerase: SALB1_1580.
9. meso-2,6-Diaminoheptanedioate => L-Lysine. meso-2,6-Diaminoheptanedioate <=> L-Lysine + CO2 (R00451, EC 4.1.1.20). Catalysed by diaminopimelate decarboxylase: SALB1_1391.

[Further reactions]
- meso-2,6-Diaminoheptanedioate => UDP-N-acetylmuramoyl-L-alanyl-gamma-D-glutamyl-meso-2,6-diaminopimelate. ATP + UDP-N-acetylmuramoyl-L-alanyl-D-glutamate + meso-2,6-Diaminoheptanedioate <=> ADP + Orthophosphate + UDP-N-acetylmuramoyl-L-alanyl-gamma-D-glutamyl-meso-2,6-diaminopimelate (R02788, EC 6.3.2.13). Catalysed by UDP-N-acetylmuramoyl-L-alanyl-D-glutamate--2,6-diaminopimelate ligase: SALB1_2322.
- UDP-N-acetylmuramoyl-L-alanyl-gamma-D-glutamyl-meso-2,6-diaminopimelate => UDP-N-acetylmuramoyl-L-alanyl-D-glutamyl-6-carboxy-L-lysyl-D-alanyl-D-alanine. ATP + UDP-N-acetylmuramoyl-L-alanyl-gamma-D-glutamyl-meso-2,6-diaminopimelate + D-Alanyl-D-alanine <=> ADP + Orthophosphate + UDP-N-acetylmuramoyl-L-alanyl-D-glutamyl-6-carboxy-L-lysyl-D-alanyl-D-alanine (R04617, EC 6.3.2.10). Catalysed by UDP-N-acetylmuramoyl-tripeptide--D-alanyl-D-alanine ligase: SALB1_2323.
- L-Homoserine <=> L-Aspartate 4-semialdehyde. L-Homoserine + NAD+ <=> L-Aspartate 4-semialdehyde + NADH + H+ (R01773, EC 1.1.1.3). Catalysed by homoserine dehydrogenase: SALB1_2869.
- L-Homoserine <=> L-Aspartate 4-semialdehyde. L-Homoserine + NADP+ <=> L-Aspartate 4-semialdehyde + NADPH + H+ (R01775, EC 1.1.1.3). Catalysed by homoserine dehydrogenase: SALB1_2869.

This pathway is Lysine biosynthesis - Salinisphaera sp. LB1.
KEGG pathway saln00300
Class: Metabolism > Amino acid metabolism

[Modules complete in this genome]
- Lysine biosynthesis, succinyl-DAP pathway, aspartate => lysine (M00016)
